Oxidative phosphorylation in Corynebacterium bovis

Class: Energy metabolism. Proteins placed by automatic annotation (unreviewed entries).

Member: cytochrome-c oxidase (EC 7.1.1.9). Genes: ctaD (CXF42_08490, A0A3R8QD76)
  4 Fe(II)-[cytochrome c] + O2 + 8 H(+)(in) = 4 Fe(III)-[cytochrome c] + 2 H2O + 4 H(+)(out) [RHEA:11436]
